Arginine and proline metabolism in Campylobacter lanienae NCTC 13004
Subsystem of 1031753.3 (emmamglass/ProbioticsAndWomensHealth), a genome-scale metabolic model of Campylobacter lanienae NCTC 13004. It holds 22 reactions and 20 genes.
The model file names no subsystems; reactions are grouped by the subsystem or pathway that their identifiers have in BiGG, VMH, KEGG or MetaCyc, so a group may be only a fragment of its pathway.
Gene identifiers with a prefix, such as camz:CVIC12175_0482, appear to be sequence matches in KEGG and can belong to other species.

- D-Aspartate + 4-Hydroxy-2-oxoglutarate <=> 4-Hydroxy-L-glutamate + Oxaloacetate in the cytosol. D-Aspartate:2-oxoglutarate aminotransferase (EC 2.6.1.21), encoded by camz:CVIC12175_0482 or clx:CLAN_0529.
- 2-Oxoglutarate + N-Acetylornithine <=> 2-Acetamido-5-oxopentanoate + L-Glutamate in the cytosol. 2-N-acetyl-L-ornithine:2-oxoglutarate 5-aminotransferase (EC 2.6.1.11), encoded by clx:CLAN_0843.
- N-Acetylornithine + L-Glutamate <=> Ornithine + N-Acetyl-L-glutamate in the cytosol. 2-N-acetyl-L-ornithine:L-glutamate N-acetyltransferase (EC 2.3.1.35), encoded by clx:CLAN_1105.
- Ornithine + Carbamoylphosphate => Citrulline + Phosphate + H+ in the cytosol. Carbamoyl-phosphate:L-ornithine carbamoyltransferase (EC 2.1.3.3), encoded by clx:CLAN_0018.
- ATP + N-Acetyl-L-glutamate <=> n-acetylglutamyl-phosphate + ADP in the cytosol. ACETYLGLUTKIN-RXN (EC 2.7.2.8), encoded by clx:CLAN_0750.
- NADPH + H+ + n-acetylglutamyl-phosphate <=> NADP + Phosphate + 2-Acetamido-5-oxopentanoate in the cytosol. N-Acetyl-G-Glutamyl-Phosphate Reductase, Irreversible, Mitochondrial (EC 1.2.1.38), encoded by clx:CLAN_0223.
- Acetyl-CoA + L-Glutamate => CoA + H+ + N-Acetyl-L-glutamate in the cytosol. Amino-Acid N-Acetyltransferase (EC 2.3.1.1), encoded by clx:CLAN_1105 or clx:CLAN_1045.
- (2S,4R)-2-amino-4-hydroxypentanedioate + 2-Oxoglutarate <=> (2R)-2-hydroxy-4-oxopentanedioate + L-Glutamate in the cytosol. L-erythro-4-Hydroxyglutamate:2-oxoglutarate aminotransferase (EC 2.6.1.1, 2.6.1.23), encoded by clx:CLAN_0682.
- ATP + L-Glutamate <=> ADP + L-Glutamyl 5-phosphate in the cytosol. ATP-L-glutamate 5-phosphotransferase (EC 2.7.2.11), encoded by clx:CLAN_1229.
- L-Glutamyl 5-phosphate + NADPH + H+ => L-Glutamate5-semialdehyde + NADP + Phosphate in the cytosol. Glutamate-5-Semialdehyde Dehydrogenase, Glyoxysome (EC 1.2.1.41), encoded by clx:CLAN_0471.
- L-Arginine + H+ <=> CO2 + Agmatine in the cytosol. ARGDC (EC 4.1.1.19), encoded by clx:CLAN_0684.
- Agmatine + H2O => N-Carbamoylputrescine + NH3 in the cytosol. AGMATINE-DEIMINASE-RXN (EC 3.5.3.12), encoded by clx:CLAN_0589.
- N-Carbamoylputrescine + H2O + 2 H+ => CO2 + NH3 + Putrescine in the cytosol. N-Carbamoylputrescine amidohydrolase (EC 3.5.1.53), encoded by clx:CLAN_0590.
- Putrescine + Acetyl-CoA => N-Acetylputrescine + CoA + H+ in the cytosol. Acetyl-Coa:Putrescine N-Acetyltransferase (EC 2.3.1.57), encoded by kol:Kole_0850.
- 4-Guanidinobutanamide + H2O => 4-Guanidinobutanoate + NH3 in the cytosol. 4-Guanidinobutanamide amidohydrolase (EC 3.5.1.4), encoded by lagg:B0E33_10030 or vei:Veis_0353.
- L-Proline + NADP <=> 1-Pyrroline-5-carboxylate + NADPH + 2 H+ in the cytosol. 1-pyrroline-5-carboxylate reductase (EC 1.5.1.2), encoded by clx:CLAN_0014.
- NAD + L-Proline <=> NADH + 2 H+ + 1-Pyrroline-5-carboxylate in the cytosol. 1-pyrroline-5-carboxylate reductase (EC 1.5.1.2), encoded by clx:CLAN_0014.
- trans-4-Hydroxy-L-proline + NAD <=> 3-Hydroxy-L-1-pyrroline-5-carboxylate + NADH + 2 H+ in the cytosol. HPROa (EC 1.5.1.2), encoded by clx:CLAN_0014.
- NADP + trans-4-Hydroxy-L-proline <=> NADPH + 2 H+ + 3-Hydroxy-L-1-pyrroline-5-carboxylate in the cytosol. L-hydroxyproline dehydrogenase (NADP) (EC 1.5.1.2), encoded by clx:CLAN_0014.
- (2S)-2-amino-5-[(3-aminopropyl)amino]pentanoate + H+ => CO2 + Spermidine in the cytosol. carboxyspermidine carboxy-lyase (spermidine-forming) (EC 4.1.1.-, 4.1.1.96), encoded by clx:CLAN_0232.
- (2S)-2-amino-4-[(3-aminopropyl)amino]butanoate + H+ => Bis(3-aminopropyl)amine + CO2 in the cytosol. carboxynorspermidine carboxy-lyase (norspermidine-forming) (EC 4.1.1.-, 4.1.1.96), encoded by clx:CLAN_0232.
- L-Proline => D-Proline in the cytosol. Proline Racemase (EC 5.1.1.4), encoded by hdi:HDIA_0807.

Genes: kol:Kole_0850, clx:CLAN_1105, clx:CLAN_1045, camz:CVIC12175_0482, clx:CLAN_0529, clx:CLAN_0843, clx:CLAN_0682, clx:CLAN_0471, clx:CLAN_0018, clx:CLAN_0750, clx:CLAN_0589, clx:CLAN_0684, lagg:B0E33_10030, vei:Veis_0353, clx:CLAN_0590, clx:CLAN_0223, clx:CLAN_0014, clx:CLAN_1229, clx:CLAN_0232, hdi:HDIA_0807